Organism: Kalanchoe laxiflora
Source: KlaxifloraCyc enzyme list, placed on PMN pathways by enzyme name (computationally predicted pathway/genome database)

Reaction steps:
1. coenzyme A + oxalate + ATP => oxalyl-CoA + diphosphate + AMP (EC 6.2.1.8)
   no enzyme is linked to this step in the database
2. H+ + oxalyl-CoA => CO2 + formyl-CoA (EC 4.1.1.8)
   enzyme: oxalyl-CoA decarboxylase, encoded by Kalax.0318s0032, Kalax.0557s0020
3. H2O + formyl-CoA => H+ + formate + coenzyme A (EC 3.1.2.10)
   no enzyme is linked to this step in the database
4. formate + NAD+ => CO2 + NADH (EC 1.17.1.9)
   enzyme: formate dehydrogenase, encoded by Kalax.0265s0029, Kalax.0203s0047

Genes (4): Kalax.0318s0032, Kalax.0557s0020, Kalax.0265s0029, Kalax.0203s0047

This is the pathway oxalate degradation VI

Identifier: PWY-7985
Pathway class: Oxalate Degradation
Evidence in the reference record: computational

Summary (from the reference record of this pathway):
Oxalate is the most oxidized two-carbon compound. It is made in high concentrations by some plants and fungi and can reach high micromolar concentrations in soil. Oxalate is toxic to mammals but is metabolized by many bacteria and plants by various pathways. In high concentrations, it causes death in humans and animals because of its corrosive effects, while smaller amounts can cause various pathological disorders, including hyperoxaluria, calcium oxalate stones, pyridoxine deficiency, and even renal failure. In oxalate-accumulating plants, calcium oxalate crystal accumulation occurs in specialized idioblast cells. The crystals are thought to deter herbivore feeding [PMID 16514014] and may also serve a role in regulating free calcium levels [PMID 15862089]. EC 6.2.1.8, oxalate—CoA ligase, the key enzyme in this pathway, was originally reported from extracts of seeds from peas [PMID 13705596, 16655888] and eventually also from lupin, pumpkin and wheat germ [PMID 4288975]. The AAE3 gene that encodes the enzyme in Arabidopsis thaliana was discovered many years later. Assays with several carboxylic and fatty acids yielded very low activity, indicating that the enzyme is highly specific for oxalate. Two mutant strains were shown to have three-fold higher levels of oxalate compared with the wild type and to have reduced and delayed germination, indicating that the enzyme is required in Arabidopsis for oxalate degradation [PMID 22447686]. Studies of the orthologous enzyme from yeast suggested that the enzyme catalyzes the first step in an oxalate degradation pathway. Since no other oxalate degrading enzymes such as EC 4.1.1.2, oxalate decarboxylase, or EC 1.2.3.4, oxalate oxidase, have been found in yeast, the AAE3-dependent pathway of oxalate degradation may be the sole pathway of degrading oxalate to CO2 in yeast [PMID 24291261].
